Hexose metabolism in Pedobacter chinensis

Class: Carbohydrate metabolism. Proteins placed by automatic annotation (unreviewed entries).

Member: aldose 1-epimerase (EC 5.1.3.3). Genes: DU508_02275 (A0A369PYV6), DU508_03985 (A0A369Q042), DU508_01455 (A0A369Q2I8), DU508_09230 (A0A369Q3T8)
  alpha-D-glucose = beta-D-glucose [RHEA:10264]
